One subsystem of AGORA2 Lactobacillus animalis ERR2221327, a genome-scale metabolic model of Lactobacillus animalis ERR2221327, version 2.01: 11 reactions and 2 genes.
Reactions are grouped by the subsystem they have in other AGORA2 strains.

1. 1-deoxy-D-xylulose 5-phosphate synthase, EC 4.1.3.37
   Glyceraldehyde 3-phosphate + H+ + Pyruvate -> CO2 + 1-deoxy-D-xylulose 5-phosphate  (cytoplasm)
   MetaNetX MNXR55306

2. 1-deoxy-D-xylulose reductoisomerase, EC 1.1.1.267
   1-deoxy-D-xylulose 5-phosphate + H+ + NADPH -> 2-C-methyl-D-erythritol 4-phosphate + NADP+  (cytoplasm)

3. 2-C-methyl-D-erythritol 4-phosphate cytidylyltransferase, EC 2.7.7.60
   2-C-methyl-D-erythritol 4-phosphate + CTP + H+ -> 4-(cytidine 5-diphospho)-2-C-methyl-D-erythritol + Diphosphate  (cytoplasm)
   MetaNetX MNXR69431

4. 4-(cytidine 5-diphospho)-2-C-methyl-D-erythritol kinase, EC 2.7.1.148
   4-(cytidine 5-diphospho)-2-C-methyl-D-erythritol + ATP -> 2-phospho-4-(cytidine 5-diphospho)-2-C-methyl-D-erythritol + ADP + H+  (cytoplasm)
   Genes: ERR2221327.contigs.RAST.CDS.990
   MetaNetX MNXR1102

5. 2-C-methyl-D-erythritol 2,4-cyclodiphosphate synthase, EC 4.6.1.12
   2-phospho-4-(cytidine 5-diphospho)-2-C-methyl-D-erythritol -> 2-C-methyl-D-erythritol 2,4-cyclodiphosphate + CMP  (cytoplasm)
   MetaNetX MNXR3474

6. 2C-methyl-D-erythritol 2,4 cyclodiphosphate dehydratase, EC 1.17.7.1
   2-C-methyl-D-erythritol 2,4-cyclodiphosphate + NADH -> 1-hydroxy-2-methyl-2-(E)-butenyl 4-diphosphate + H2O + NAD+  (cytoplasm)
   MetaNetX MNXR55700

7. 1-hydroxy-2-methyl-2-(E)-butenyl 4-diphosphate reductase (dmpp), EC 1.17.1.2
   1-hydroxy-2-methyl-2-(E)-butenyl 4-diphosphate + H+ + NADH -> Dimethylallyl diphosphate + H2O + NAD+  (cytoplasm)
   MetaNetX MNXR68731

8. geranylgeranyltranstransferase, EC 2.5.1.81
   2-trans,6-trans,10-trans-geranylgeranyl diphosphate(3-) + Isopentenyl diphosphate -> all-trans-Pentaprenyl diphosphate + Diphosphate  (cytoplasm)
   Genes: ERR2221327.contigs.RAST.CDS.675
   MetaNetX MNXR71442

9. trans-pentaprenyltranstransferase, EC 2.5.1.90
   Isopentenyl diphosphate + all-trans-Pentaprenyl diphosphate -> all-trans-Hexaprenyl diphosphate + Diphosphate  (cytoplasm)
   Genes: ERR2221327.contigs.RAST.CDS.675
   MetaNetX MNXR74519

10. trans-hexaprenyltranstransferase, EC 2.5.1.30
   all-trans-Hexaprenyl diphosphate + Isopentenyl diphosphate -> all-trans-Heptaprenyl diphosphate + Diphosphate  (cytoplasm)
   Genes: ERR2221327.contigs.RAST.CDS.675 and unknown gene
   MetaNetX MNXR69238

11. all-trans-Heptaprenyltransferase, EC 2.5.1.90
   all-trans-Heptaprenyl diphosphate + Isopentenyl diphosphate -> all-trans-Octaprenyl diphosphate + Diphosphate  (cytoplasm)
   MetaNetX MNXR74518

Subsystem: Terpenoid backbone biosynthesis